Redox homeostasis > glutathione-based redox regulation > glutathione S-transferase activities
Populus trichocarpa, MapMan bin assignment (PLAZA 5.0)

Identifier: 10.3.3
Parent bin: Redox homeostasis > glutathione-based redox regulation
Child terms with annotated genes: Redox homeostasis > glutathione-based redox regulation > glutathione S-transferase activities > class zeta glutathione S-transferase (2); Redox homeostasis > glutathione-based redox regulation > glutathione S-transferase activities > class theta glutathione S-transferase (2); Redox homeostasis > glutathione-based redox regulation > glutathione S-transferase activities > class tau glutathione S-transferase (50); Redox homeostasis > glutathione-based redox regulation > glutathione S-transferase activities > class phi glutathione S-transferase (8); Redox homeostasis > glutathione-based redox regulation > glutathione S-transferase activities > class lambda glutathione S-transferase (4); Redox homeostasis > glutathione-based redox regulation > glutathione S-transferase activities > class TCHQD glutathione S-transferase (1)

Redox homeostasis > glutathione-based redox regulation > glutathione S-transferase activities > class zeta glutathione S-transferase (2):
LOC7464860, LOC18098397

Redox homeostasis > glutathione-based redox regulation > glutathione S-transferase activities > class theta glutathione S-transferase (2):
LOC7465855, LOC7472773

Redox homeostasis > glutathione-based redox regulation > glutathione S-transferase activities > class tau glutathione S-transferase (50):
LOC7493873, LOC7459527, LOC112328959, LOC18102450, LOC18109391, Potri.005G037801, LOC7459169, LOC7454450, Potri.010G061500, Potri.001G436800, LOC127904017, LOC7491378, LOC127903918, LOC7460016, LOC18102327, LOC18102359, Potri.011G140750, LOC18095525, LOC18102470, LOC112327694, LOC18103438, LOC7453740, LOC18098066, LOC7487421, Potri.001G437100,
LOC7459174, Potri.016G104500, LOC7480906, LOC7460012, LOC7460361, LOC18108801, Potri.001G437000, LOC7490605, LOC7494660, Potri.016G023340, LOC7477018, LOC7491027, LOC18109969, LOC112323232, LOC7479618, Potri.001G437500, LOC18101623, LOC112323309, LOC112328944, LOC112323589, LOC18109264, LOC112327473, LOC7462470, LOC112323310, LOC18097566

Redox homeostasis > glutathione-based redox regulation > glutathione S-transferase activities > class phi glutathione S-transferase (8):
LOC18096455, LOC18096456, LOC18096457, LOC18106555, LOC18109626, LOC7490614, LOC7491313, LOC7496893

Redox homeostasis > glutathione-based redox regulation > glutathione S-transferase activities > class lambda glutathione S-transferase (4):
- LOC18100253 (glutathione S-transferase L3)
- LOC7457899 (protein IN2-1 homolog B)
- LOC7467597 (glutathione S-transferase L3)
- LOC7489615 (protein IN2-1 homolog B)

Redox homeostasis > glutathione-based redox regulation > glutathione S-transferase activities > class TCHQD glutathione S-transferase (1):
- LOC7468479 (glutathione S-transferase TCHQD)
